L-leucine biosynthesis in Dankookia rubra

Class: Amino-acid biosynthesis. Proteins placed by automatic annotation (unreviewed entries).

Sub-pathway: L-leucine from 3-methyl-2-oxobutanoate
Step 1 of 4: 2-isopropylmalate synthase (EC 2.3.3.13). Genes: leuA (E2C06_10555, A0A4R5QGY5)
  3-methyl-2-oxobutanoate + acetyl-CoA + H2O = (2S)-2-isopropylmalate + CoA + H(+) [RHEA:21524]
Step 2 of 4: 3-isopropylmalate dehydratase (EC 4.2.1.33). Genes: leuC (E2C06_13455, A0A4R5QFW8), leuD (E2C06_09965, A0A4R5QHD3), leuD (E2C06_10905, A0A4R5QHS1), leuC (E2C06_09970, A0A4R5QJ71), leuD (E2C06_00785, A0A4R5QLW3), leuC (E2C06_00790, A0A4R5QN04), leuC (E2C06_10900, A0A4V3AAD0)
  (2R,3S)-3-isopropylmalate = (2S)-2-isopropylmalate [RHEA:32287]
Step 3 of 4: 3-isopropylmalate dehydrogenase (EC 1.1.1.85). Genes: leuB (E2C06_10910, A0A4R5QJ48)
  (2R,3S)-3-isopropylmalate + NAD(+) = 4-methyl-2-oxopentanoate + CO2 + NADH [RHEA:32271]
Step 4 of 4: branched-chain-amino-acid transaminase (EC 2.6.1.42). Genes: E2C06_04740 (A0A4R5QLA8)
  L-leucine + 2-oxoglutarate = 4-methyl-2-oxopentanoate + L-glutamate [RHEA:18321]
  L-isoleucine + 2-oxoglutarate = (S)-3-methyl-2-oxopentanoate + L-glutamate [RHEA:24801]
  L-valine + 2-oxoglutarate = 3-methyl-2-oxobutanoate + L-glutamate [RHEA:24813]
